Organism: Thermotalea metallivorans. Proteins placed by automatic annotation (unreviewed entries).

Sub-pathway: L-asparagine from L-aspartate (ammonia route)
Step 1 of 1: aspartate--ammonia ligase (EC 6.3.1.1). Genes: asnA (AN619_20800, A0A140L2G5)
  L-aspartate + NH4(+) + ATP = L-asparagine + AMP + diphosphate + H(+) [RHEA:11372]

Pathway: L-asparagine biosynthesis (amino-acid biosynthesis) in Thermotalea metallivorans.
